Organism: Cannabis sativa subsp. indica

Inferred computationally, by protein orthology, from the curated rice pathway; names of forms and residue numbers follow that pathway's proteins.

Steps (the source gives no order):

Reaction 1: Expression of MADS14
Outputs: Homologues of MADS15
Compartment: nucleoplasm
Where:
  Homologues of MADS15 = any of PK21815.1, PK19698.1, PK01844.1

Reaction 2: Expression of MADS15
Outputs: Homologues of MADS15
Compartment: nucleoplasm
Activators (+): FAC (Hd3a:14-3-3:FD1) | FAC (RFT1:14-3-3:FD1)
Where:
  FAC (Hd3a:14-3-3:FD1) = complex of 2 Ghost homologue of Phosphorylated FD1, Hd3a:14-3-3 tetramer
  Hd3a:14-3-3 tetramer = complex of 2 Homologues of Hd3a, 2 Ghost homologue of GF14C
  Homologues of Hd3a = any of PK10393.1, PK16758.1
  FAC (RFT1:14-3-3:FD1) = complex of Hd3a:14-3-3 tetramer, 2 Ghost homologue of Phosphorylated FD1 at S192

Reaction 3: Translocation of Hd3a:14-3-3 tetramer
Inputs: Hd3a:GF14C heterotetramer [cytosol]
Outputs: Hd3a:14-3-3 tetramer [nucleoplasm]
Where:
  Hd3a:GF14C heterotetramer = complex of 2 Ghost homologue of GF14C, 2 Homologues of Hd3a

Reaction 4: Translocation of RFT1:14-3-3 tetramer
Inputs: Hd3a:GF14C heterotetramer [cytosol]
Outputs: Hd3a:14-3-3 tetramer [nucleoplasm]

Members (5): PK01844.1, PK10393.1, PK16758.1, PK19698.1, PK21815.1

Pathway: Transition from vegetative to reproductive shoot apical meristem
Plant Reactome R-CSK-8934257; GO: inflorescence development (GO:0010229)

Parent pathway: Inflorescence development